Organism: Tripterygium wilfordii
Source: MapMan bin assignment (PLAZA 5.0)

TKL kinase superfamily (719):
TWI34G0558, TWI59G1264, TWI59G0625, TWI31G1473, TWI53G1826, TWI75G0352, TWI73G0526, TWI74G0299, TWI77G0933, TWI53G0581, TWI18G0692, TWI36G0860, TWI59G0303, TWI38G1575, TWI53G0948, TWI53G0492, TWI38G0205, TWI36G1490, TWI39G0879, TWI36G0069, TWI74G1203, TWI15G0923, TWI18G0837, TWI73G0043, TWI36G0343,
TWI15G0888, TWI74G0012, TWI59G1417, TWI12G1136, TWI38G1807, TWI32G0488, TWI39G0484, TWI38G0371, TWI75G1703, TWI23G1008, TWI56G0182, TWI53G0544, TWI59G1389, TWI31G1477, TWI53G0982, TWI39G0027, TWI36G0678, TWI14G0230, TWI56G0275, TWI74G1141, TWI79G1538, TWI75G0480, TWI75G0519, TWI14G0806, TWI12G1072,
TWI63G0576, TWI75G1852, TWI75G1769, TWI31G0956, TWI79G0928, TWI81G0342, TWI14G1160, TWI79G0042, TWI74G0287, TWI12G0666, TWI60G1463, TWI38G1231, TWI63G1142, TWI79G0429, TWI34G0568, TWI53G0450, TWI14G0832, TWI53G1904, TWI38G1255, TWI36G1589, TWI36G1329, TWI81G0039, TWI63G0358, TWI15G0668, TWI60G0088,
TWI63G1807, TWI09G0516, TWI39G0941, TWI59G0584, TWI31G0256, TWI34G1076, TWI38G1245, TWI74G1473, TWI38G0423, TWI74G1672, TWI38G1474, TWI34G1748, TWI09G0081, TWI32G0743, TWI63G1444, TWI63G1416, TWI32G0795, TWI63G1225, TWI60G0126, TWI34G1588, TWI14G1299, TWI18G0028, TWI75G1438, TWI74G1082, TWI34G0560,
TWI63G1200, TWI60G1652, TWI12G1031, TWI34G0385, TWI31G1390, TWI38G2017, TWI56G1368, TWI36G1778, TWI79G1160, TWI59G0522, TWI36G1121, TWI79G0670, TWI31G1211, TWI77G0674, TWI23G1067, TWI23G0917, TWI59G0475, TWI34G0814, TWI53G1693, TWI73G0569, TWI59G1452, TWI38G1333, TWI34G0538, TWI53G0844, TWI75G1093,
TWI09G1583, TWI39G1181, TWI79G1083, TWI59G0515, TWI18G1402, TWI77G0965, TWI23G1101, TWI63G1744, TWI59G0392, TWI09G0092, TWI74G0583, TWI39G0541, TWI63G0208, TWI34G1782, TWI32G0710, TWI15G0415, TWI36G1718, TWI39G0243, TWI31G0156, TWI12G0171, TWI18G0606, TWI79G0741, TWI38G1349, TWI56G0578, TWI79G1007,
TWI53G0057, TWI79G0251, TWI77G0403, TWI09G1475, TWI34G0697, TWI15G1040, TWI38G1040, TWI56G0367, TWI39G1129, TWI14G0275, TWI56G1462, TWI31G0031, TWI34G1929, TWI53G0087, TWI09G0427, TWI56G1013, TWI60G0650, TWI59G0039, TWI15G0993, TWI38G1564, TWI77G0678, TWI63G0890, TWI39G0046, TWI53G1510, TWI38G0329,
TWI77G0318, TWI38G0868, TWI09G0564, TWI63G0016, TWI53G0105, TWI79G1654, TWI12G0471, TWI23G0457, TWI74G1506, TWI23G0666, TWI81G0987, TWI77G0786, TWI53G1034, TWI32G0271, TWI75G0292, TWI56G0547, TWI34G0451, TWI63G0844, TWI38G2042, TWI39G0960, TWI79G0618, TWI75G1104, TWI23G0790, TWI63G0921, TWI56G0871,
TWI15G0709, TWI31G0900, TWI60G1158, TWI63G1150, TWI32G0671, TWI53G0776, TWI75G0507, TWI14G1034, TWI81G0006, TWI34G1424, TWI56G0321, TWI81G0932, TWI14G1097, TWI36G0835, TWI31G1486, TWI12G0368, TWI74G0855, TWI18G0926, TWI38G1838, TWI73G0125, TWI34G1476, TWI34G1925, TWI34G1142, TWI38G1871, TWI63G1707,
TWI12G0753, TWI56G1330, TWI74G0179, TWI12G1195, TWI12G1049, TWI74G0036, TWI15G1011, TWI73G0312, TWI60G0636, TWI59G0548, TWI75G0186, TWI53G1203, TWI31G0026, TWI38G0095, TWI53G1080, TWI75G1728, TWI36G0354, TWI09G1449, TWI18G0179, TWI53G0908, TWI15G1215, TWI36G0961, TWI31G0113, TWI38G0744, TWI38G1113,
TWI77G0973, TWI36G0873, TWI12G1364, TWI36G0412, TWI59G1142, TWI53G1928, TWI63G0877, TWI38G1136, TWI74G1470, TWI32G0784, TWI31G0682, TWI23G0307, TWI73G0012, TWI60G0857, TWI73G0995, TWI74G0841, TWI53G1468, TWI34G1152, TWI09G0726, TWI14G1395, TWI36G0285, TWI63G0625, TWI34G1612, TWI12G0877, TWI12G1425,
TWI56G1304, TWI60G0982, TWI39G0020, TWI14G1076, TWI79G1035, TWI81G0854, TWI81G0796, TWI09G0570, TWI75G0582, TWI75G1837, TWI73G1236, TWI56G1289, TWI81G0861, TWI75G0105, TWI38G1416, TWI32G1010, TWI32G0907, TWI38G1096, TWI79G1001, TWI56G0707, TWI31G1017, TWI38G2264, TWI15G0748, TWI60G1319, TWI53G0912,
TWI34G1131, TWI09G1256, TWI18G1389, TWI74G1679, TWI73G0799, TWI63G0329, TWI63G1821, TWI63G0396, TWI53G2063, TWI63G0106, TWI79G0529, TWI12G0631, TWI14G0916, TWI12G1159, TWI77G0826, TWI09G0819, TWI32G0350, TWI09G1470, TWI23G0057, TWI56G0151, TWI53G1044, TWI73G0433, TWI63G1763, TWI12G1116, TWI60G0369,
TWI23G0460, TWI31G1128, TWI32G1205, TWI32G1026, TWI32G0142, TWI15G0249, TWI77G0323, TWI53G2071, TWI79G0988, TWI73G0111, TWI34G1975, TWI75G1218, TWI56G0008, TWI75G1445, TWI09G0012, TWI12G0070, TWI23G1205, TWI09G0635, TWI34G1013, TWI74G1327, TWI38G0295, TWI34G1974, TWI15G0904, TWI09G0330, TWI56G0870,
TWI09G0049, TWI81G0513, TWI63G0962, TWI38G1681, TWI38G0808, TWI36G0625, TWI36G1630, TWI75G1128, TWI81G0188, TWI81G1030, TWI14G0660, TWI59G0512, TWI56G1145, TWI18G1444, TWI36G0691, TWI34G0842, TWI39G0328, TWI60G0254, TWI73G1035, TWI14G1443, TWI73G1297, TWI36G1314, TWI18G0025, TWI32G0009, TWI09G1417,
TWI14G0787, TWI38G2107, TWI32G0336, TWI32G0954, TWI38G1685, TWI12G0313, TWI53G2119, TWI81G0492, TWI60G1272, TWI74G0043, TWI74G0494, TWI81G0543, TWI14G0378, TWI14G0326, TWI34G1243, TWI56G0211, TWI39G1282, TWI60G0897, TWI81G0498, TWI15G0164, TWI60G1324, TWI09G1606, TWI14G0126, TWI36G0403, TWI56G0995,
TWI53G0865, TWI60G0669, TWI74G0852, TWI38G1082, TWI13G0015, TWI38G0645, TWI31G0862, TWI38G0340, TWI38G0478, TWI09G0392, TWI31G0227, TWI15G1134, TWI34G1944, TWI31G1131, TWI23G0898, TWI59G0058, TWI14G0665, TWI38G1960, TWI39G1067, TWI36G0263, TWI12G1362, TWI77G0256, TWI31G1025, TWI32G0560, TWI75G1633,
TWI60G0465, TWI74G0586, TWI53G0802, TWI53G0079, TWI23G0691, TWI38G2399, TWI75G1166, TWI79G0385, TWI23G0746, TWI09G1120, TWI60G0190, TWI39G0293, TWI38G0706, TWI23G0014, TWI34G1649, TWI77G0958, TWI38G1151, TWI34G1585, TWI79G1316, TWI36G0393, TWI77G0709, TWI18G0874, TWI38G1387, TWI75G1454, TWI39G1216,
TWI74G1637, TWI38G0964, TWI31G0157, TWI74G1568, TWI77G0923, TWI56G0502, TWI38G1022, TWI74G0118, TWI74G0979, TWI34G1754, TWI14G1430, TWI63G1025, TWI18G0232, TWI39G0502, TWI53G0702, TWI53G1680, TWI56G1417, TWI74G0456, TWI77G0306, TWI74G0995, TWI36G0519, TWI53G0371, TWI79G1168, TWI36G0540, TWI34G0729,
TWI38G1502, TWI81G0465, TWI56G0409, TWI34G1092, TWI63G0762, TWI14G0045, TWI34G0484, TWI36G1446, TWI56G0647, TWI73G0590, TWI59G0541, TWI39G0899, TWI09G0717, TWI75G0442, TWI77G0374, TWI59G1357, TWI74G0029, TWI09G0110, TWI77G0896, TWI38G1697, TWI23G1232, TWI31G0723, TWI15G0809, TWI15G0976, TWI75G0144,
TWI34G1881, TWI34G1808, TWI75G0161, TWI38G0325, TWI32G0716, TWI31G1417, TWI36G0092, TWI77G0344, TWI31G0233, TWI14G1234, TWI53G0212, TWI34G0279, TWI31G0782, TWI09G1577, TWI12G1385, TWI34G0315, TWI38G0604, TWI53G0669, TWI53G0886, TWI14G0043, TWI75G0354, TWI56G0198, TWI09G0247, TWI53G2150, TWI53G0791,
TWI53G1624, TWI38G2049, TWI38G2209, TWI39G0501, TWI73G1033, TWI38G1952, TWI79G0277, TWI15G0373, TWI34G0818, TWI39G1281, TWI32G0592, TWI14G0174, TWI34G0574, TWI77G0032, TWI56G0931, TWI31G1000, TWI23G0211, TWI38G1131, TWI81G1063, TWI79G0619, TWI31G1190, TWI79G0028, TWI31G1053, TWI38G2279, TWI56G0374,
TWI32G0270, TWI34G0599, TWI63G0476, TWI32G1030, TWI14G1301, TWI74G0838, TWI36G0142, TWI09G1610, TWI32G1014, TWI74G0498, TWI60G0744, TWI77G0654, TWI53G2128, TWI56G1208, TWI18G1401, TWI38G0466, TWI60G0988, TWI32G0691, TWI79G1194, TWI12G1065, TWI38G0236, TWI73G0176, TWI32G0058, TWI74G0635, TWI12G0197,
TWI38G0796, TWI75G1798, TWI53G0934, TWI63G1769, TWI59G1272, TWI38G0320, TWI23G1022, TWI38G0578, TWI36G0994, TWI38G1472, TWI39G0920, TWI38G1928, TWI59G0569, TWI32G0521, TWI53G0263, TWI74G0394, TWI09G0215, TWI12G0143, TWI60G1256, TWI53G0479, TWI74G0297, TWI53G0959, TWI18G0349, TWI34G0153, TWI39G0448,
TWI12G0015, TWI56G0824, TWI59G1324, TWI14G1224, TWI53G0902, TWI75G1233, TWI38G1520, TWI77G0732, TWI39G1279, TWI53G0118, TWI12G0755, TWI75G1721, TWI81G0880, TWI56G0023, TWI56G1088, TWI56G1160, TWI36G0383, TWI14G1119, TWI14G1080, TWI60G0641, TWI79G0932, TWI79G1127, TWI15G0997, TWI09G1601, TWI59G0685,
TWI34G0093, TWI60G0233, TWI34G0580, TWI56G0475, TWI59G1146, TWI38G0836, TWI74G0613, TWI23G1250, TWI56G1352, TWI79G0868, TWI18G0161, TWI63G1014, TWI73G1222, TWI23G0129, TWI14G1337, TWI59G1082, TWI63G1594, TWI81G0973, TWI34G0629, TWI56G0751, TWI34G0051, TWI56G0767, TWI31G0134, TWI39G1093, TWI79G0146,
TWI60G1437, TWI75G1143, TWI59G0823, TWI73G0016, TWI59G1040, TWI53G1041, TWI14G1091, TWI34G0455, TWI77G0467, TWI14G1027, TWI36G1158, TWI14G1153, TWI53G0126, TWI77G0576, TWI14G0365, TWI53G0719, TWI34G1420, TWI38G0353, TWI09G1181, TWI59G0125, TWI38G0889, TWI12G0747, TWI32G0031, TWI63G1045, TWI53G0154,
TWI77G0170, TWI39G1109, TWI59G0471, TWI31G1033, TWI74G0865, TWI09G1264, TWI75G1436, TWI39G0732, TWI38G0155, TWI09G0290, TWI34G1967, TWI09G0751, TWI36G0091, TWI12G0484, TWI12G0574, TWI77G0225, TWI38G1777, TWI36G1317, TWI38G0169, TWI31G0295, TWI12G1111, TWI60G1057, TWI63G0664, TWI74G1182, TWI63G0610,
TWI39G1102, TWI53G2027, TWI77G0121, TWI38G1041, TWI36G1082, TWI39G1249, TWI63G1040, TWI12G1464, TWI63G0972, TWI79G1163, TWI53G2010, TWI77G0926, TWI18G0377, TWI38G0054, TWI81G0264, TWI56G0109, TWI53G2145, TWI59G0440, TWI39G0504

Kinase (1):
TWI60G0774

Kinase (1):
TWI38G0202

Bifunctional kinase and mRNA endoribonuclease (3):
TWI56G0036, TWI09G0074, TWI36G0160

Kinase (4):
TWI15G0752, TWI53G1678, TWI60G0446, TWI73G0181

Kinase (9):
TWI77G0208, TWI60G1577, TWI31G0721, TWI12G0659, TWI79G1134, TWI75G1307, TWI12G0373, TWI31G1392, TWI12G0507

Kinase (2):
TWI18G1229, TWI12G0838

Kinase (1):
TWI56G1242

Kinase (7):
TWI09G1497 TWI53G0243 TWI59G0827 TWI60G0235 TWI73G0666 TWI75G1839 TWI77G0832

Kinase (2):
TWI32G0016, TWI34G0109

STE kinase superfamily (58):
TWI81G0450, TWI53G0363, TWI56G0660, TWI79G1771, TWI59G0759, TWI31G0987, TWI75G1408, TWI75G0382, TWI63G1088, TWI75G0822, TWI14G0599, TWI73G0219, TWI39G1146, TWI09G0549, TWI23G0830, TWI75G1279, TWI75G0021, TWI56G1161, TWI60G0068, TWI32G0436, TWI81G0666, TWI63G0427, TWI56G0749, TWI56G1179, TWI36G0380,
TWI74G1346, TWI38G1176, TWI38G0342, TWI60G0173, TWI39G0579, TWI56G1369, TWI36G1563, TWI34G1899, TWI18G0341, TWI81G0205, TWI39G0055, TWI73G0007, TWI75G1471, TWI09G1612, TWI09G1025, TWI12G0717, TWI12G0481, TWI23G0271, TWI60G0460, TWI79G1061, TWI39G0618, TWI09G0704, TWI75G1410, TWI38G0043, TWI60G1697,
TWI12G0225, TWI23G0396, TWI36G1315, TWI56G1464, TWI53G2094, TWI31G0632, TWI53G1851, TWI39G1101

Kinase (1):
TWI75G1002

Atypical kinase (2):
TWI23G0194, TWI74G1000

Atypical kinase (17):
TWI18G0719, TWI38G1786, TWI32G0788, TWI77G0161, TWI63G0995, TWI39G1033, TWI09G1541, TWI74G1368, TWI34G0968, TWI63G0918, TWI38G0928, TWI63G1288, TWI59G1466, TWI63G0771, TWI09G1318, TWI73G1110, TWI32G0093

Bifunctional cGMP-dependent kinase and phosphatase (1):
TWI34G0335

Tyrosine phosphatase (PTP) superfamily (10):
TWI79G0985, TWI60G0409, TWI38G1064, TWI15G1138, TWI79G0266, TWI75G0057, TWI18G1409, TWI36G1189, TWI18G1256, TWI60G0092

Serine/threonine phosphatase superfamily (148):
TWI09G0112 TWI09G0884 TWI09G0928 TWI09G0948 TWI09G1039 TWI09G1100 TWI09G1430 TWI12G0038 TWI12G0181 TWI12G0259 TWI14G0712 TWI14G0823 TWI14G0930 TWI14G0937 TWI15G0103 TWI15G0125 TWI15G0764 TWI15G0988 TWI18G0121 TWI18G0342 TWI18G0466 TWI18G0652 TWI18G0822 TWI18G1042 TWI18G1298
TWI18G1423 TWI23G0298 TWI23G0577 TWI23G0609 TWI23G0699 TWI23G1092 TWI23G1097 TWI31G0002 TWI31G0164 TWI31G0238 TWI31G0283 TWI31G0492 TWI31G0576 TWI31G0954 TWI31G1024 TWI31G1252 TWI32G0437 TWI32G0447 TWI32G0539 TWI32G1147 TWI32G1224 TWI32G1361 TWI34G0111 TWI34G0349 TWI34G0417
TWI34G0565 TWI34G1046 TWI34G1078 TWI34G1104 TWI34G1178 TWI34G1204 TWI34G1456 TWI34G1720 TWI34G1797 TWI34G1921 TWI34G1990 TWI36G0088 TWI36G0179 TWI36G0244 TWI36G0298 TWI36G0452 TWI36G0532 TWI36G0761 TWI36G0891 TWI36G1365 TWI36G1464 TWI36G1642 TWI38G0546 TWI38G0627 TWI38G0846
TWI38G1658 TWI38G2003 TWI38G2241 TWI39G1047 TWI39G1087 TWI39G1261 TWI53G0054 TWI53G0283 TWI53G0399 TWI53G0590 TWI53G0690 TWI53G1162 TWI53G1200 TWI53G1348 TWI56G0137 TWI56G0303 TWI56G0644 TWI56G0911 TWI56G1182 TWI56G1416 TWI59G0026 TWI59G1105 TWI59G1414 TWI60G0741 TWI60G0894
TWI60G1104 TWI60G1134 TWI63G0091 TWI63G0092 TWI63G0221 TWI63G0289 TWI63G0690 TWI63G0721 TWI63G0776 TWI63G0818 TWI63G0944 TWI63G0951 TWI63G1248 TWI73G0138 TWI73G0157 TWI73G0345 TWI73G0709 TWI73G0802 TWI73G1014 TWI73G1207 TWI74G0386 TWI74G0467 TWI74G0599 TWI74G0787 TWI74G1285
TWI75G0129 TWI75G0463 TWI75G0702 TWI75G0755 TWI75G0875 TWI75G0982 TWI75G1114 TWI75G1189 TWI75G1435 TWI75G1609 TWI77G0107 TWI77G0176 TWI77G0310 TWI77G0790 TWI77G0899 TWI79G0164 TWI79G0223 TWI79G0703 TWI79G0760 TWI79G1027 TWI79G1530 TWI81G0648 TWI81G0652

Aspartate phosphatase superfamily (26):
TWI63G0661 TWI32G1214 TWI53G0970 TWI53G1141 TWI09G0042 TWI59G0454 TWI75G1568 TWI18G0246 TWI75G1530 TWI81G0484 TWI09G0140 TWI38G1276 TWI81G1023 TWI53G2106 TWI53G0240 TWI74G0235 TWI09G1552 TWI36G0606 TWI63G1431 TWI32G0665 TWI39G0456 TWI38G1202 TWI09G1026 TWI53G0651 TWI73G0476
TWI53G0360

Dual-specifity phosphatase families (11):
TWI18G0815, TWI36G0021, TWI36G0011, TWI39G0366, TWI14G0519, TWI18G1281, TWI74G0363, TWI09G1392, TWI15G1197, TWI73G0745, TWI75G0383

CMGC kinase superfamily (98):
TWI09G0059, TWI09G0638, TWI09G0944, TWI09G1094, TWI09G1140, TWI09G1239, TWI12G0774, TWI12G0780, TWI12G0862, TWI12G0942, TWI12G1296, TWI14G0015, TWI14G0075, TWI14G0256, TWI14G0419, TWI14G1381, TWI15G0095, TWI15G0296, TWI15G1070, TWI23G0054, TWI23G0658, TWI23G0681, TWI23G0817, TWI23G1048, TWI31G0596,
TWI31G1069, TWI31G1485, TWI32G0550, TWI32G0674, TWI34G0138, TWI34G0277, TWI34G0312, TWI34G0496, TWI34G0649, TWI34G0900, TWI34G1124, TWI36G0460, TWI36G0751, TWI36G1116, TWI36G1611, TWI36G1613, TWI38G0368, TWI38G2257, TWI38G2352, TWI39G0222, TWI39G1271, TWI53G0003, TWI53G0006, TWI53G0036, TWI53G0308,
TWI53G0332, TWI53G0498, TWI53G0602, TWI53G1550, TWI53G1769, TWI53G2101, TWI56G0467, TWI56G0815, TWI56G1020, TWI56G1484, TWI59G0140, TWI59G0281, TWI59G0500, TWI59G0872, TWI59G1043, TWI59G1073, TWI59G1253, TWI59G1263, TWI60G0025, TWI60G0073, TWI60G0697, TWI60G0724, TWI60G0915, TWI60G1125, TWI60G1144,
TWI63G0357, TWI63G0910, TWI73G0042, TWI73G0090, TWI73G0760, TWI73G0872, TWI73G0965, TWI73G1247, TWI74G0319, TWI74G1406, TWI75G0455, TWI75G0536, TWI75G1321, TWI77G0331, TWI77G0530, TWI79G0592, TWI79G0628, TWI79G1006, TWI79G1597, TWI79G1779, TWI81G0133, TWI81G0990, TWI81G1042

CK kinase superfamily (16):
TWI09G1022 TWI12G1199 TWI18G0858 TWI32G0900 TWI32G0980 TWI32G1024 TWI34G0358 TWI34G0498 TWI34G1182 TWI60G1466 TWI60G1485 TWI63G0056 TWI63G0859 TWI73G1081 TWI75G0309 TWI75G1326

CAMK kinase superfamily (106):
TWI09G0160, TWI09G0956, TWI09G1030, TWI09G1160, TWI09G1206, TWI09G1210, TWI12G0395, TWI12G1293, TWI14G0083, TWI14G0717, TWI14G1270, TWI15G0018, TWI15G1186, TWI18G1386, TWI23G0152, TWI23G0420, TWI23G0448, TWI23G0505, TWI31G0198, TWI31G0264, TWI31G0713, TWI31G1287, TWI31G1362, TWI31G1445, TWI32G0297,
TWI32G0475, TWI32G0512, TWI32G0614, TWI34G0239, TWI34G0578, TWI34G0857, TWI34G1074, TWI34G1094, TWI34G1544, TWI34G1820, TWI36G0075, TWI36G0328, TWI36G0481, TWI36G1242, TWI36G1555, TWI38G0267, TWI38G0951, TWI38G1371, TWI38G1533, TWI38G2025, TWI38G2320, TWI39G0196, TWI39G0450, TWI53G0133, TWI53G0236,
TWI53G0273, TWI53G0461, TWI53G0674, TWI53G0758, TWI53G0864, TWI53G0985, TWI53G1391, TWI53G1637, TWI53G1774, TWI53G2151, TWI56G0250, TWI56G0471, TWI56G1372, TWI56G1434, TWI59G0175, TWI59G0749, TWI59G1241, TWI60G0059, TWI63G0547, TWI63G0839, TWI63G1194, TWI63G1508, TWI63G1757, TWI63G1841, TWI73G0155,
TWI73G0205, TWI73G0251, TWI73G0735, TWI73G1261, TWI74G0076, TWI74G0130, TWI74G0275, TWI74G0993, TWI74G1348, TWI74G1511, TWI75G0522, TWI75G0669, TWI75G0687, TWI75G0792, TWI75G0813, TWI75G0868, TWI77G0866, TWI77G0916, TWI79G0113, TWI79G0332, TWI79G0561, TWI79G0587, TWI79G0677, TWI79G0838, TWI79G0846,
TWI79G0847, TWI79G1076, TWI79G1293, TWI81G0326, TWI81G0452, TWI81G1012

AGC kinase superfamily (45):
TWI38G0797 TWI09G0937 TWI38G1628 TWI75G1706 TWI63G1805 TWI59G0298 TWI63G0217 TWI77G0516 TWI23G0814 TWI38G0241 TWI56G1153 TWI74G0847 TWI53G0993 TWI38G1220 TWI63G1765 TWI60G1279 TWI56G0874 TWI77G0593 TWI38G1656 TWI39G1044 TWI63G0235 TWI75G1200 TWI34G0291 TWI09G0833 TWI79G1241
TWI34G1111 TWI79G0255 TWI79G0967 TWI36G0243 TWI15G0123 TWI18G1381 TWI12G0348 TWI32G0952 TWI12G0222 TWI75G1332 TWI14G0064 TWI38G1876 TWI38G0217 TWI12G0618 TWI73G0153 TWI81G1074 TWI81G0602 TWI59G0926 TWI74G0984 TWI39G1054

Kinase (3):
TWI23G1074, TWI34G0679, TWI63G0622

Kinase (1):
TWI59G1154

Kinase (1):
TWI39G0629

MapMan bin: Protein modification > phosphorylation
Identifier: 18.4
Parent bin: Protein modification
Child terms with annotated genes: Protein modification > phosphorylation > TKL protein kinase superfamily (719); Protein modification > phosphorylation > protein kinase (CDC7) (1); Protein modification > phosphorylation > protein kinase (Haspin) (1); Protein modification > phosphorylation > bifunctional protein kinase and mRNA endoribonuclease (IRE) (3); Protein modification > phosphorylation > protein kinase (NAK) (4); Protein modification > phosphorylation > protein kinase (NEK) (9); Protein modification > phosphorylation > protein kinase (SCY1) (2); Protein modification > phosphorylation > protein kinase (TTK) (1); Protein modification > phosphorylation > protein kinase (ULK) (7); Protein modification > phosphorylation > protein kinase (VPS15) (2); Protein modification > phosphorylation > STE protein kinase superfamily (58); Protein modification > phosphorylation > protein kinase (TLK) (1); Protein modification > phosphorylation > atypical protein kinase (RIO) (2); Protein modification > phosphorylation > atypical protein kinase (ABC1) (17); Protein modification > phosphorylation > bifunctional cGMP-dependent protein kinase and phosphatase (PKG) (1); Protein modification > phosphorylation > protein tyrosine phosphatase (PTP) superfamily (10); Protein modification > phosphorylation > protein serine/threonine phosphatase superfamily (148); Protein modification > phosphorylation > protein aspartate phosphatase superfamily (26); Protein modification > phosphorylation > protein dual-specifity phosphatase families (11); Protein modification > phosphorylation > CMGC protein kinase superfamily (98); Protein modification > phosphorylation > CK protein kinase superfamily (16); Protein modification > phosphorylation > CAMK protein kinase superfamily (106); Protein modification > phosphorylation > AGC protein kinase superfamily (45); Protein modification > phosphorylation > protein kinase (Aurora) (3); Protein modification > phosphorylation > protein kinase (BUB) (1); Protein modification > phosphorylation > protein kinase (BUD32) (1)
